Lipid metabolism > lipid degradation > glycerol metabolism > FAD-dependent glycerol-3-phosphate dehydrogenase
Acer truncatum, MapMan bin assignment (PLAZA 5.0)

Identifier: 5.7.4.4
Parent bin: Lipid metabolism > lipid degradation > glycerol metabolism

Genes assigned to this bin (1):
- Atru.chr12.838
